Valine, leucine and isoleucine biosynthesis - Actinobacillus pleuropneumoniae L20 (serotype 5b)
KEGG pathway apl00290
Organism: Actinobacillus pleuropneumoniae L20 (serotype 5b) (Prokaryotes > Bacteria > other Gammaproteobacteria > Actinobacillus)
Derived from the reference map by orthology, which does not show that the pathway is active here.
Class: Metabolism > Amino acid metabolism

Valine/isoleucine biosynthesis, pyruvate => valine / 2-oxobutanoate => isoleucine (module M00019, complete in this genome):
1) Pyruvate => (S)-2-Acetolactate. (S)-2-Acetolactate + CO2 <=> 2 Pyruvate (R00226, EC 2.2.1.6). Catalysed by acetolactate synthase I/II/III large subunit: ilvG (APL_0099), ilvI (APL_0727); acetolactate synthase I/III small subunit: ilvH (APL_0728); acetolactate synthase II small subunit: ilvM (APL_0098).
2) (S)-2-Acetolactate <=> 3-Hydroxy-3-methyl-2-oxobutanoic acid (R05071, EC 1.1.1.86). Catalysed by ketol-acid reductoisomerase: ilvC (APL_1853).
3) 3-Hydroxy-3-methyl-2-oxobutanoic acid <=> (R)-2,3-Dihydroxy-3-methylbutanoate. (R)-2,3-Dihydroxy-3-methylbutanoate + NADP+ <=> 3-Hydroxy-3-methyl-2-oxobutanoic acid + NADPH + H+ (R04440, EC 1.1.1.86). Catalysed by ketol-acid reductoisomerase: ilvC.
* Alternative to steps 2-3: (S)-2-Acetolactate => (R)-2,3-Dihydroxy-3-methylbutanoate. (R)-2,3-Dihydroxy-3-methylbutanoate + NADP+ <=> (S)-2-Acetolactate + NADPH + H+ (R04439, EC 1.1.1.86). Catalysed by ketol-acid reductoisomerase: ilvC.
4) (R)-2,3-Dihydroxy-3-methylbutanoate => 3-Methyl-2-oxobutanoic acid. (R)-2,3-Dihydroxy-3-methylbutanoate <=> 3-Methyl-2-oxobutanoic acid + H2O (R04441, EC 4.2.1.9). Catalysed by dihydroxy-acid dehydratase: ilvD (APL_0097).
5) 3-Methyl-2-oxobutanoic acid => L-Valine. L-Valine + 2-Oxoglutarate <=> 3-Methyl-2-oxobutanoic acid + L-Glutamate (R01214, EC 2.6.1.42). Catalysed by branched-chain amino acid aminotransferase: ilvE (APL_0072).
6) New starting compound: 2-Oxobutanoate => (S)-2-Aceto-2-hydroxybutanoate. Pyruvate + 2-Oxobutanoate <=> (S)-2-Aceto-2-hydroxybutanoate + CO2 (R08648, EC 2.2.1.6). Catalysed by acetolactate synthase I/II/III large subunit: ilvG, ilvI; acetolactate synthase I/III small subunit: ilvH; acetolactate synthase II small subunit: ilvM.
7) (S)-2-Aceto-2-hydroxybutanoate <=> (R)-3-Hydroxy-3-methyl-2-oxopentanoate (R05069, EC 1.1.1.86). Catalysed by ketol-acid reductoisomerase: ilvC.
8) (R)-3-Hydroxy-3-methyl-2-oxopentanoate <=> (R)-2,3-Dihydroxy-3-methylpentanoate. (R)-2,3-Dihydroxy-3-methylpentanoate + NADP+ <=> (R)-3-Hydroxy-3-methyl-2-oxopentanoate + NADPH + H+ (R05068, EC 1.1.1.86). Catalysed by ketol-acid reductoisomerase: ilvC.
9) (R)-2,3-Dihydroxy-3-methylpentanoate => (S)-3-Methyl-2-oxopentanoic acid. (R)-2,3-Dihydroxy-3-methylpentanoate <=> (S)-3-Methyl-2-oxopentanoic acid + H2O (R05070, EC 4.2.1.9). Catalysed by dihydroxy-acid dehydratase: ilvD.
10) (S)-3-Methyl-2-oxopentanoic acid => L-Isoleucine. L-Isoleucine + 2-Oxoglutarate <=> (S)-3-Methyl-2-oxopentanoic acid + L-Glutamate (R02199, EC 2.6.1.42). Catalysed by branched-chain amino acid aminotransferase: ilvE.

Leucine biosynthesis, 2-oxoisovalerate => 2-oxoisocaproate (module M00432, complete in this genome):
1) 3-Methyl-2-oxobutanoic acid + Acetyl-CoA => alpha-Isopropylmalate. alpha-Isopropylmalate + CoA <=> Acetyl-CoA + 3-Methyl-2-oxobutanoic acid + H2O (R01213, EC 2.3.3.13). Catalysed by 2-isopropylmalate synthase: leuA (APL_0393).
2) alpha-Isopropylmalate <=> (2R,3S)-3-Isopropylmalate. alpha-Isopropylmalate <=> 2-Isopropylmaleate + H2O (R03968, EC 4.2.1.33). Catalysed by 3-isopropylmalate/(R)-2-methylmalate dehydratase large subunit: leuC (APL_0139); 3-isopropylmalate/(R)-2-methylmalate dehydratase small subunit: leuD (APL_0138). Then: (2R,3S)-3-Isopropylmalate <=> 2-Isopropylmaleate + H2O (R04001, EC 4.2.1.33). Catalysed by 3-isopropylmalate/(R)-2-methylmalate dehydratase large subunit: leuC; 3-isopropylmalate/(R)-2-methylmalate dehydratase small subunit: leuD.
3) (2R,3S)-3-Isopropylmalate => 4-Methyl-2-oxopentanoate. (2R,3S)-3-Isopropylmalate + NAD+ <=> (2S)-2-Isopropyl-3-oxosuccinate + NADH + H+ (R04426, EC 1.1.1.85). Catalysed by 3-isopropylmalate dehydrogenase: leuB (APL_0432). Then: 4-Methyl-2-oxopentanoate + CO2 <=> (2S)-2-Isopropyl-3-oxosuccinate (R01652). Non-enzymatic.

Isoleucine biosynthesis, pyruvate => 2-oxobutanoate (module M00535, partly present):
1) Pyruvate => (R)-2-Methylmalate. Reaction R07399. No gene is listed for this step.
2) (R)-2-Methylmalate => 2-Methylmaleate. (R)-2-Methylmalate <=> 2-Methylmaleate + H2O (R03896, EC 4.2.1.35). Catalysed by 3-isopropylmalate/(R)-2-methylmalate dehydratase large subunit: leuC; 3-isopropylmalate/(R)-2-methylmalate dehydratase small subunit: leuD.
3) 2-Methylmaleate => D-erythro-3-Methylmalate. 2-Methylmaleate + H2O <=> D-erythro-3-Methylmalate (R03898, EC 4.2.1.35). Catalysed by 3-isopropylmalate/(R)-2-methylmalate dehydratase large subunit: leuC; 3-isopropylmalate/(R)-2-methylmalate dehydratase small subunit: leuD.
4) D-erythro-3-Methylmalate => 2-Oxobutanoate. 2-Oxobutanoate + CO2 + NADH + H+ <=> D-erythro-3-Methylmalate + NAD+ (R00994, EC 1.1.1.85). Catalysed by 3-isopropylmalate dehydrogenase: leuB.

Further reactions:
* L-Threonine => 2-Oxobutanoate. L-Threonine <=> 2-Oxobutanoate + Ammonia (R00996, EC 4.3.1.19). Catalysed by threonine dehydratase: ilvA (APL_1455).
* 3-Methyl-2-oxobutanoic acid <=> L-Valine. L-Valine + Pyruvate <=> 3-Methyl-2-oxobutanoic acid + L-Alanine (R01215, EC 2.6.1.66). Catalysed by alanine-synthesizing transaminase: APL_1043.
* L-Leucine <=> 4-Methyl-2-oxopentanoate. L-Leucine + 2-Oxoglutarate <=> 4-Methyl-2-oxopentanoate + L-Glutamate (R01090, EC 2.6.1.42). Catalysed by branched-chain amino acid aminotransferase: ilvE.

Modules complete in this genome:
* Valine/isoleucine biosynthesis, pyruvate => valine / 2-oxobutanoate => isoleucine (M00019)
* Isoleucine biosynthesis, threonine => 2-oxobutanoate => isoleucine (M00570)
* Leucine biosynthesis, 2-oxoisovalerate => 2-oxoisocaproate (M00432)
